Organism: Thiosulfatimonas sediminis aks77, genome GCF_011398355.1 (Gammaproteobacteria); 6 of 8 orthologous groups of one pathway present.

- Zwf, Glucose-6-phosphate dehydrogenase (COG0364; EC 1.1.1.49): HRR27_RS00090 (WP_173269112.1, 493 aa)
- Pgl, 6-phosphogluconolactonase (COG0363; EC 3.1.1.31): HRR27_RS00085 (WP_173269102.1, 243 aa)
- Gnd, 6-phosphogluconate dehydrogenase (COG0362; EC 1.1.1.44): HRR27_RS00095 (WP_173269114.1, 485 aa)
- Rpe, Ribulose-5-phosphate 3-epimerase (COG0036; EC 5.1.3.1): HRR27_RS01575 (WP_173269867.1, 234 aa)
- RpiA, Ribose 5-phosphate isomerase A (COG0120; EC 5.3.1.6): HRR27_RS05245 (WP_173271552.1, 221 aa)
- TktA, Transketolase (COG0021; EC 2.2.1.1): HRR27_RS01440 (WP_173269791.1, 662 aa)
Not found in this genome: RpiB (COG0698), TalB (COG0176)

Pathway or system: Pentose phosphate pathway.
